One subsystem of EMBL GEMs Chlorobium luteolum DSM 273, a genome-scale metabolic model of Chlorobium luteolum DSM 273: 22 reactions and 5 genes.
The model file names no subsystems; reactions are grouped by the subsystem or pathway that their identifiers have in BiGG, VMH, KEGG or MetaCyc, so a group may be only a fragment of its pathway.

reaction | equation | compartment | EC | gene rule | PMID
3-methylbutanoic acid transport via diffusion (extracellular to periplasm) | 3-Methylbutanoic acid [extracellular space] <=> 3-Methylbutanoic acid [periplasm] | several | - | WP_011358069.1 | -
3OXOADPt LPAREN ex RPAREN | 3-Oxoadipate [extracellular space] <=> 3-Oxoadipate [periplasm] | several | - | - | -
Arsenate transporter (extracellular to periplasm) | Arsenate [extracellular space] <=> Arsenate [periplasm] | several | - | WP_011358069.1 | -
Cromate transport via diffusion (extracellular to periplasm) | Chromate [extracellular space] <=> Chromate [periplasm] | several | - | WP_011358069.1 | -
Fatty acid (dodecanoate) transport via facilitated irreversible diffusion (extracellular to periplasm) | Dodecanoate (n-C12:0) [extracellular space] => Dodecanoate (n-C12:0) [periplasm] | several | - | WP_011356792.1 | -
Fe-enterobactin transport via ton system (extracellular) | Fe-enterobactin [extracellular space] + H+ [periplasm] => H+ [cytosol] + Fe-enterobactin [periplasm] | several | - | - | -
Guanine transport via diffusion (extracellular to periplasm) | Guanine [extracellular space] <=> Guanine [periplasm] | several | - | WP_011358069.1 | -
Hexadecanoate transport via facilitated irreversible diffusion (extracellular to periplasm) | Hexadecanoate (n-C16:0) [extracellular space] => Hexadecanoate (n-C16:0) [periplasm] | several | - | WP_011356792.1 | -
Hexadecenoate transport via facilitated irreversible diffusion (extracellular to periplasm) | Hexadecenoate (n-C16:1) [extracellular space] => Hexadecenoate (n-C16:1) [periplasm] | several | - | WP_011356792.1 | -
KDO(2)-lipid IV A transport via vector (periplasm to extracellular) | KDO(2)-lipid IV(A) [periplasm] => KDO(2)-lipid IV(A) [extracellular space] | several | - | - | -
Octadecanoate transport via facilitated irreversible diffusion (extracellular to periplasm) | Octadecanoate (n-C18:0) [extracellular space] => Octadecanoate (n-C18:0) [periplasm] | several | - | WP_011356792.1 | -
Octadecenoate (n-C18:1) transport via facilitated irreversible diffusion (extracellular to periplasm) | Octadecenoate (n-C18:1) [extracellular space] => Octadecenoate (n-C18:1) [periplasm] | several | - | WP_011356792.1 | -
Oxalate:Formate antiporter (extracellular to periplasm) | Oxalate [extracellular space] <=> Oxalate [periplasm] | several | - | WP_011358069.1 | -
Protoheme transport irreversible out via diffusion (periplasm to extracellular) | Protoheme [periplasm] => Protoheme [extracellular space] | several | - | - | -
Salmochelin S4 Fe III transport via ton system extracellular | H+ [periplasm] + Salmochelin-S4-Fe-III [extracellular space] => H+ [cytosol] + Salmochelin-S4-Fe-III [periplasm] | several | - | - | -
Toluene  outer membrane porin transport | Toluene [extracellular space] <=> Toluene [periplasm] | several | - | WP_011356792.1 or WP_011358069.1 | -
Tetradecanoate transport via facilitated irreversible diffusion (extracellular to periplasm) | Tetradecanoate (n-C14:0) [extracellular space] => Tetradecanoate (n-C14:0) [periplasm] | several | - | WP_011356792.1 | -
Tetradecenoate transport via facilitated irreversible diffusion (extracellular to periplasm) | Tetradecenoate (n-C14:1) [extracellular space] => Tetradecenoate (n-C14:1) [periplasm] | several | - | WP_011356792.1 | -
Novobiocin transport via diffusion (extracellular to periplasm) | Novobiocin [extracellular space] <=> Novobiocin [periplasm] | several | - | none (spontaneous) | -
Novobiocin transport via TolC system | H+ [periplasm] + Novobiocin [periplasm] => H+ [cytosol] + Novobiocin [extracellular space] | several | - | WP_011357435.1 and WP_011357551.1 and WP_011357552.1 | -
Rifampin transport via diffusion (extracellular to periplasm) | Rifampin [extracellular space] <=> Rifampin [periplasm] | several | - | none (spontaneous) | -
Rifampin transport via TolC system | H+ [periplasm] + Rifampin [periplasm] => H+ [cytosol] + Rifampin [extracellular space] | several | - | WP_011357435.1 and WP_011357551.1 and WP_011357552.1 | -

Genes: WP_011358069.1, WP_011356792.1, WP_011357435.1, WP_011357551.1, WP_011357552.1

Subsystem: Transport, Outer Membrane